One subsystem of Gut microbiome atlas model msp_0332, a genome-scale metabolic model of unclassified Lachnospiraceae (metagenomic species pangenome msp_0332): 18 reactions.
The model file names no subsystems; reactions are grouped by the subsystem or pathway that their identifiers have in BiGG, VMH, KEGG or MetaCyc, so a group may be only a fragment of its pathway.

- ATP + H+ + L-Tyrosine + tRNA(Tyr) => PPi + AMP + L-Tyrosyl-tRNA(Tyr) in the cytosol. L-Tyrosine:tRNA(Tyr) ligase (AMP-forming) (EC 6.1.1.1), no gene assigned.
- ATP + L-Alanine + H+ + tRNA(Ala) => PPi + AMP + L-Alanyl-tRNA in the cytosol. L-Alanine:tRNA(Ala) ligase (AMP-forming) (EC 6.1.1.7), no gene assigned.
- ATP + L-Arginine + H+ + tRNA(Arg) => PPi + AMP + L-Arginyl-tRNA in the cytosol. L-Arginine:tRNA(Arg) ligase (AMP-forming) (EC 6.1.1.19), no gene assigned.
- ATP + H+ + L-Asparagine + tRNA(Asn) => PPi + AMP + Asn-tRNA(Asn) in the cytosol. L-Asparagine:tRNA(Asn) ligase (AMP-forming) (EC 6.1.1.22), no gene assigned.
- ATP + H+ + L-Cysteine + tRNA(Cys) => PPi + AMP + L-Cysteinyl-tRNA(Cys) in the cytosol. L-Cysteine:tRNA(Cys) ligase (AMP-forming) (EC 6.1.1.16), no gene assigned.
- ATP + L-Glutamine + H+ + tRNA(Gln) => PPi + AMP + Gln-tRNA(Gln) in the cytosol. L-Glutamine:tRNA(Gln) ligase (AMP-forming) (EC 6.1.1.18), no gene assigned.
- ATP + Glycine + H+ + tRNA(Gly) => PPi + AMP + Glycyl-tRNA(Gly) in the cytosol. Glycine:tRNA(Gly) ligase (AMP-forming) (EC 6.1.1.14), no gene assigned.
- ATP + H+ + L-Histidine + tRNA(His) => PPi + AMP + L-Histidyl-tRNA(His) in the cytosol. L-Histidine:tRNA(His) ligase (AMP-forming) (EC 6.1.1.21), no gene assigned.
- ATP + H+ + L-Isoleucine + tRNA(Ile) => PPi + AMP + L-Isoleucyl-tRNA(Ile) in the cytosol. L-Isoleucine:tRNA(Ile) ligase (AMP-forming) (EC 6.1.1.5), no gene assigned.
- ATP + H+ + L-Leucine + tRNA(Leu) => PPi + AMP + L-Leucyl-tRNA in the cytosol. L-Leucine:tRNA(Leu) ligase (AMP-forming) (EC 6.1.1.4), no gene assigned.
- ATP + L-Methionine + H+ + tRNA(Met) => PPi + AMP + L-Methionyl-tRNA in the cytosol. L-Methionine:tRNAMet ligase (AMP-forming) (EC 6.1.1.10), no gene assigned.
- ATP + L-Phenylalanine + H+ + tRNA(Phe) => PPi + AMP + L-Phenylalanyl-tRNA(Phe) in the cytosol. L-Phenylalanine:tRNA(Ala) ligase (AMP-forming) (EC 6.1.1.20), no gene assigned.
- ATP + H+ + L-Proline + tRNA(Pro) => PPi + AMP + L-Prolyl-tRNA(Pro) in the cytosol. L-Proline:tRNA(Pro) ligase (AMP-forming) (EC 6.1.1.15), no gene assigned.
- ATP + L-Serine + tRNA(Ser) => PPi + AMP + L-Seryl-tRNA(Ser) in the cytosol. L-Serine:tRNA(Ser) ligase (AMP-forming) (EC 6.1.1.11), no gene assigned.
- ATP + L-Threonine + tRNA(Thr) => PPi + AMP + L-Threonyl-tRNA(Thr) in the cytosol. L-Threonine:tRNA(Thr) ligase (AMP-forming) (EC 6.1.1.3), no gene assigned.
- ATP + L-Tryptophan + H+ + tRNA(Trp) => PPi + AMP + L-Tryptophanyl-tRNA(Trp) in the cytosol. L-Tryptophan -tRNA(Trp) ligase (AMP-forming) (EC 6.1.1.2), no gene assigned.
- ATP + H+ + L-Valine + tRNA(Val) => PPi + AMP + L-Valyl-tRNA(Val) in the cytosol. L-Valine:tRNAVal ligase (AMP-forming) (EC 6.1.1.9), no gene assigned.
- ATP + L-Aspartate + H+ + tRNA(Asp) => PPi + AMP + L-Aspartyl-tRNA(Asp) in the cytosol. L-Aspartate:tRNA(Asp) ligase (AMP-forming) (EC 6.1.1.12, 6.1.1.23), no gene assigned.

Subsystem: Aminoacyl-tRNA biosynthesis